# Cationic antimicrobial peptide (CAMP) resistance - Sporosarcina psychrophila
KEGG pathway spsy01503
Organism: Sporosarcina psychrophila (Prokaryotes > Bacteria > Bacilli > Sporosarcina)
Genes are placed on KEGG's reference pathway by orthology. The organism may not use every step.
Class: Human Diseases > Drug resistance: antimicrobial

Genes:
  AZE41_01635: N-acetylmuramoyl-L-alanine amidase [K01448; EC 3.5.1.28]
  AZE41_08870: hypothetical protein [K01448; EC 3.5.1.28]
  AZE41_10690: hypothetical protein [K01448; EC 3.5.1.28]
  AZE41_12685: hypothetical protein [K01448; EC 3.5.1.28]
  AZE41_17620: hypothetical protein [K01448; EC 3.5.1.28]
  AZE41_01190: peptidase S1 [K04771; EC 3.4.21.107]
  AZE41_10095: peptidase S7 [K04771; EC 3.4.21.107]
  AZE41_16510: cation transporter [K18138]
